L-methionine biosynthesis via de novo pathway in Albidovulum inexpectatum

Class: Amino-acid biosynthesis. Proteins placed by automatic annotation (unreviewed entries).

Sub-pathway: L-homocysteine from O-succinyl-L-homoserine
Step 1 of 1. Genes: metZ (LV82_01173, A0A2S5JIE0)
  O-succinyl-L-homoserine + hydrogen sulfide = L-homocysteine + succinate [RHEA:27826]

Sub-pathway: L-homoserine from L-aspartate
Step 1 of 3: aspartate kinase (EC 2.7.2.4). Genes: LV82_01140 (A0A2S5JIA6)
  L-aspartate + ATP = 4-phospho-L-aspartate + ADP [RHEA:23776]
Step 2 of 3: aspartate-semialdehyde dehydrogenase (EC 1.2.1.11). Genes: asd (LV82_00239, A0A2S5JLN0)
  L-aspartate 4-semialdehyde + phosphate + NADP(+) = 4-phospho-L-aspartate + NADPH + H(+) [RHEA:24284]

Sub-pathway: O-acetyl-L-homoserine from L-homoserine
Step 1 of 1: homoserine O-acetyltransferase (EC 2.3.1.31). Genes: metAA (LV82_01285, A0A2S5JIG4)
  L-homoserine + acetyl-CoA = O-acetyl-L-homoserine + CoA [RHEA:13701]

Not placed at a step:
Other members. Genes: LV82_02102 (A0A2S5JFT9)
